Lipopolysaccharide biosynthesis - Streptomyces violaceus
KEGG pathway sjn00540
Organism: Streptomyces violaceus (Prokaryotes > Bacteria > Actinomycetota > Streptomyces)
The steps and any description are KEGG's general ones. This genome's genes are matched to them by orthology.
Class: Metabolism > Glycan biosynthesis and metabolism

Reactions
D-glycero-beta-D-manno-Heptose 1,7-bisphosphate => D-glycero-beta-D-manno-Heptose 1-phosphate. D-glycero-beta-D-manno-Heptose 1,7-bisphosphate + H2O <=> D-glycero-beta-D-manno-Heptose 1-phosphate + Orthophosphate (R05647, EC 3.1.3.82). Catalysed by D-glycero-D-manno-heptose 1,7-bisphosphate phosphatase: RI060_08205.
D-glycero-alpha-D-manno-Heptose 1,7-bisphosphate => D-glycero-alpha-D-manno-Heptose 1-phosphate. D-glycero-alpha-D-manno-Heptose 1,7-bisphosphate + H2O <=> D-glycero-alpha-D-manno-Heptose 1-phosphate + Orthophosphate (R09771, EC 3.1.3.83). Catalysed by D-glycero-D-manno-heptose 1,7-bisphosphate phosphatase: RI060_08205.
